Organism: Faucicola osloensis. Proteins placed by automatic annotation (unreviewed entries).

Member: phosphatidylglycerol--prolipoprotein diacylglyceryl transferase (EC 2.5.1.145). Genes: lgt_1 (NCTC10465_01999, A0A378QBI4)
  L-cysteinyl-[prolipoprotein] + a 1,2-diacyl-sn-glycero-3-phospho-(1'-sn-glycerol) = an S-1,2-diacyl-sn-glyceryl-L-cysteinyl-[prolipoprotein] + sn-glycerol 1-phosphate + H(+) [RHEA:56712]

Pathway: lipoprotein biosynthesis (diacylglyceryl transfer) (protein modification) in Faucicola osloensis.
